# Porphyrin metabolism - Tessaracoccus lapidicaptus
KEGG pathway tla00860
Organism: Tessaracoccus lapidicaptus (Prokaryotes > Bacteria > Actinomycetota > Tessaracoccus)
Projected from a reference pathway through KEGG orthologs, so not all of it need apply to this organism.
Class: Metabolism > Metabolism of cofactors and vitamins

[Heme biosynthesis, bacteria, glutamyl-tRNA => coproporphyrin III => heme (module M00926, complete in this genome)]
(1) L-Glutamyl-tRNA(Glu) => (S)-4-Amino-5-oxopentanoate. L-Glutamyl-tRNA(Glu) + NADPH + H+ <=> (S)-4-Amino-5-oxopentanoate + tRNA(Glu) + NADP+ (R04109, EC 1.2.1.70). Catalysed by glutamyl-tRNA reductase: hemA (TLA_TLA_02758).
(2) (S)-4-Amino-5-oxopentanoate => 5-Aminolevulinate. 5-Aminolevulinate <=> (S)-4-Amino-5-oxopentanoate (R02272, EC 5.4.3.8). Catalysed by glutamate-1-semialdehyde 2,1-aminomutase: hemL (TLA_TLA_02763).
(3) 5-Aminolevulinate => Porphobilinogen. 2 5-Aminolevulinate <=> Porphobilinogen + 2 H2O (R00036, EC 4.2.1.24). Catalysed by porphobilinogen synthase: hemB (TLA_TLA_02762).
(4) Porphobilinogen => Hydroxymethylbilane. 4 Porphobilinogen + H2O <=> Hydroxymethylbilane + 4 Ammonia (R00084, EC 2.5.1.61). Catalysed by hydroxymethylbilane synthase: hemC_1 (TLA_TLA_02761), hemC_2 (TLA_TLA_02764).
(5) Hydroxymethylbilane => Uroporphyrinogen III. Hydroxymethylbilane <=> Uroporphyrinogen III + H2O (R03165, EC 4.2.1.75). Catalysed by uroporphyrinogen-III synthase: TLA_TLA_01028; uroporphyrinogen III methyltransferase / synthase: nasF_2 (TLA_TLA_02211).
(6) Uroporphyrinogen III => Coproporphyrinogen III. Uroporphyrinogen III <=> Coproporphyrinogen III + 4 CO2 (R03197, EC 4.1.1.37). Catalysed by uroporphyrinogen decarboxylase: hemE (TLA_TLA_02759).
(7) Coproporphyrinogen III => Coproporphyrin III. Coproporphyrinogen III + 3 Oxygen <=> Coproporphyrin III + 3 Hydrogen peroxide (R04178, EC 1.3.3.15). Catalysed by protoporphyrinogen/coproporphyrinogen III oxidase: hemY (TLA_TLA_02760).
(8) Coproporphyrin III => Fe-coproporphyrin III. Fe-coproporphyrin III + 2 H+ <=> Coproporphyrin III + Fe2+ (R11329, EC 4.99.1.9). Catalysed by protoporphyrin/coproporphyrin ferrochelatase: hemH (TLA_TLA_02757).
(9) Fe-coproporphyrin III => Heme. Fe-coproporphyrin III + 2 Hydrogen peroxide <=> Heme + 2 CO2 + 4 H2O (R11522, EC 1.3.98.5). Catalysed by hydrogen peroxide-dependent heme synthase: TLA_TLA_02756.

[Siroheme biosynthesis, glutamyl-tRNA => siroheme (module M00846, complete in this genome)]
(1) L-Glutamyl-tRNA(Glu) => (S)-4-Amino-5-oxopentanoate. Reaction R04109 (hemA), as in step 1 of module M00926.
(2) (S)-4-Amino-5-oxopentanoate => 5-Aminolevulinate. Reaction R02272 (hemL), as in step 2 of module M00926.
(3) 5-Aminolevulinate => Porphobilinogen. Reaction R00036 (hemB), as in step 3 of module M00926.
(4) Porphobilinogen => Hydroxymethylbilane. Reaction R00084 (hemC_1, hemC_2), as in step 4 of module M00926.
(5) Hydroxymethylbilane => Uroporphyrinogen III. Reaction R03165 (TLA_TLA_01028, nasF_2), as in step 5 of module M00926.
(6) Uroporphyrinogen III => Precorrin 2. 2 S-Adenosyl-L-methionine + Uroporphyrinogen III <=> 2 S-Adenosyl-L-homocysteine + Precorrin 2 (R03194, EC 2.1.1.107). Catalysed by uroporphyrin-III C-methyltransferase / precorrin-2 dehydrogenase / sirohydrochlorin ferrochelatase: sumT (TLA_TLA_00320); uroporphyrin-III C-methyltransferase: nasF_1 (TLA_TLA_02094); uroporphyrinogen III methyltransferase / synthase: nasF_2.
(7) Precorrin 2 => Sirohydrochlorin. Precorrin 2 + NAD+ <=> Sirohydrochlorin + NADH + H+ (R03947, EC 1.3.1.76). Catalysed by uroporphyrin-III C-methyltransferase / precorrin-2 dehydrogenase / sirohydrochlorin ferrochelatase: sumT.
(8) Sirohydrochlorin => Siroheme. Siroheme + 2 H+ <=> Fe2+ + Sirohydrochlorin (R02864, EC 4.99.1.4). Catalysed by uroporphyrin-III C-methyltransferase / precorrin-2 dehydrogenase / sirohydrochlorin ferrochelatase: sumT.

[Cobalamin biosynthesis, anaerobic, uroporphyrinogen III => sirohydrochlorin => cobyrinate a,c-diamide (module M00924, partly present)]
(1) Uroporphyrinogen III => Precorrin 2. Reaction R03194 (sumT, nasF_1, nasF_2), as in step 6 of module M00846.
(2) Precorrin 2 => Sirohydrochlorin. Reaction R03947 (sumT), as in step 7 of module M00846.
(3) Sirohydrochlorin => Cobalt-sirohydrochlorin. Sirohydrochlorin + Cobalt ion <=> Cobalt-sirohydrochlorin + 2 H+ (R05807, EC 4.99.1.3). Catalysed by sirohydrochlorin cobaltochelatase: cbiX (TLA_TLA_01165).
(4) Cobalt-sirohydrochlorin => Cobalt-factor III. Cobalt-sirohydrochlorin + S-Adenosyl-L-methionine <=> Cobalt-factor III + S-Adenosyl-L-homocysteine (R05808, EC 2.1.1.151). Catalysed by precorrin-2/cobalt-factor-2 C20-methyltransferase: cobI (TLA_TLA_01168); precorrin-2 C20-methyltransferase / precorrin-3B C17-methyltransferase: cobIJ (TLA_TLA_00341).
(5) Cobalt-factor III => Cobalt-precorrin 4. S-Adenosyl-L-methionine + Cobalt-factor III + Reduced acceptor <=> S-Adenosyl-L-homocysteine + Cobalt-precorrin 4 + Acceptor (R11580, EC 2.1.1.272). Catalysed by cobalt-precorrin 5A hydrolase / cobalt-factor III methyltransferase / precorrin-3B C17-methyltransferase: cbiH (TLA_TLA_01166).
(6) Cobalt-precorrin 4 => Cobalt-precorrin 5A. Cobalt-precorrin 4 + S-Adenosyl-L-methionine <=> Cobalt-precorrin 5A + S-Adenosyl-L-homocysteine (R05810, EC 2.1.1.271). Catalysed by precorrin-4/cobalt-precorrin-4 C11-methyltransferase: cobM (TLA_TLA_00340), cbiF (TLA_TLA_01167).
(7) Cobalt-precorrin 5A => Cobalt-precorrin 5B. Cobalt-precorrin 5A + H2O <=> Cobalt-precorrin 5B + Acetaldehyde (R07772, EC 3.7.1.12). Catalysed by cobalt-precorrin 5A hydrolase / cobalt-factor III methyltransferase / precorrin-3B C17-methyltransferase: cbiH.
(8) Cobalt-precorrin 5B => Cobalt-precorrin 6. Cobalt-precorrin 5B + S-Adenosyl-L-methionine <=> Cobalt-precorrin 6 + S-Adenosyl-L-homocysteine (R07773, EC 2.1.1.195). Catalysed by cobalt-precorrin-5B (C1)-methyltransferase: cbiD (TLA_TLA_01162).
(9) Cobalt-precorrin 6 => Cobalt-dihydro-precorrin 6. Cobalt-precorrin 6 + NADH + H+ <=> Cobalt-dihydro-precorrin 6 + NAD+ (R05812, EC 1.3.1.106). Catalysed by precorrin-6A/cobalt-precorrin-6A reductase: cobK_1 (TLA_TLA_00325), cobK_2 (TLA_TLA_01150).
(10) Cobalt-dihydro-precorrin 6 => Cobalt-precorrin 7. Cobalt-dihydro-precorrin 6 + S-Adenosyl-L-methionine <=> Cobalt-precorrin 7 + S-Adenosyl-L-homocysteine + CO2 (R07774, EC 2.1.1.196). Catalysed by precorrin-6B C5,15-methyltransferase / cobalt-precorrin-6B C5,C15-methyltransferase: cobL_1 (TLA_TLA_00338), cobL_2 (TLA_TLA_01153).
(11) Cobalt-precorrin 7 => Cobalt-precorrin 8. Cobalt-precorrin 7 + S-Adenosyl-L-methionine <=> Cobalt-precorrin 8 + S-Adenosyl-L-homocysteine (R07775, EC 2.1.1.289). Catalysed by precorrin-6B C5,15-methyltransferase / cobalt-precorrin-6B C5,C15-methyltransferase: cobL_1, cobL_2.
(12) Cobalt-precorrin 8 <=> Cobyrinate (R05814, EC 5.4.99.60). Catalysed by precorrin-8X/cobalt-precorrin-8 methylmutase: cobH_1 (TLA_TLA_00342), cobH_2 (TLA_TLA_01158).
(13) Cobyrinate => Cob(II)yrinate a,c diamide. Cobyrinate + 2 L-Glutamine + 2 ATP + 2 H2O <=> Cob(II)yrinate a,c diamide + 2 L-Glutamate + 2 ADP + 2 Orthophosphate (R05815, EC 6.3.5.11). Catalysed by cobyrinic acid a,c-diamide synthase: cobB_1 (TLA_TLA_00335), cobB_2 (TLA_TLA_01151).

[Heme biosynthesis, plants and bacteria, glutamate => heme (module M00121, partly present)]
(1) L-Glutamate => L-Glutamyl-tRNA(Glu). tRNA(Glu) + L-Glutamate + ATP <=> L-Glutamyl-tRNA(Glu) + Diphosphate + AMP (R05578, EC 6.1.1.17). Catalysed by glutamyl-tRNA synthetase: gluQ (TLA_TLA_00484), gltX (TLA_TLA_02432).
(2) L-Glutamyl-tRNA(Glu) => (S)-4-Amino-5-oxopentanoate. Reaction R04109 (hemA), as in step 1 of module M00926.
(3) (S)-4-Amino-5-oxopentanoate => 5-Aminolevulinate. Reaction R02272 (hemL), as in step 2 of module M00926.
(4) 5-Aminolevulinate => Porphobilinogen. Reaction R00036 (hemB), as in step 3 of module M00926.
(5) Porphobilinogen => Hydroxymethylbilane. Reaction R00084 (hemC_1, hemC_2), as in step 4 of module M00926.
(6) Hydroxymethylbilane => Uroporphyrinogen III. Reaction R03165 (TLA_TLA_01028, nasF_2), as in step 5 of module M00926.
(7) Uroporphyrinogen III => Coproporphyrinogen III. Reaction R03197 (hemE), as in step 6 of module M00926.
(8) Coproporphyrinogen III => Protoporphyrinogen IX. Reaction R03220 or R06895. No gene is listed for this step.
(9) Protoporphyrinogen IX => Protoporphyrin. Protoporphyrinogen IX + 3 Oxygen <=> Protoporphyrin + 3 Hydrogen peroxide (R03222, EC 1.3.3.4). Catalysed by protoporphyrinogen/coproporphyrinogen III oxidase: hemY. Alternatively: Protoporphyrinogen IX + 3 Quinone <=> Protoporphyrin + 3 Hydroquinone (R09489, EC 1.3.5.3). Catalysed by menaquinone-dependent protoporphyrinogen oxidase: TLA_TLA_01486.
(10) Protoporphyrin => Heme. Protoporphyrin + Fe2+ <=> Heme + 2 H+ (R00310, EC 4.98.1.1). Catalysed by protoporphyrin/coproporphyrin ferrochelatase: hemH.

[Cobalamin biosynthesis, aerobic, uroporphyrinogen III => precorrin 2 => cobyrinate a,c-diamide (module M00925, partly present)]
(1) Uroporphyrinogen III => Precorrin 2. Reaction R03194 (sumT, nasF_1, nasF_2), as in step 6 of module M00846.
(2) Precorrin 2 => Precorrin 3A. S-Adenosyl-L-methionine + Precorrin 2 <=> S-Adenosyl-L-homocysteine + Precorrin 3A + H+ (R03948, EC 2.1.1.130). Catalysed by precorrin-2/cobalt-factor-2 C20-methyltransferase: cobI; precorrin-2 C20-methyltransferase / precorrin-3B C17-methyltransferase: cobIJ.
(3) Precorrin 3A => Precorrin 3B. Reaction R05217. No gene is listed for this step.
(4) Precorrin 3B => Precorrin 4. S-Adenosyl-L-methionine + Precorrin 3B <=> S-Adenosyl-L-homocysteine + Precorrin 4 (R05180, EC 2.1.1.131). Catalysed by precorrin-2 C20-methyltransferase / precorrin-3B C17-methyltransferase: cobIJ; cobalt-precorrin 5A hydrolase / cobalt-factor III methyltransferase / precorrin-3B C17-methyltransferase: cbiH.
(5) Precorrin 4 => Precorrin 5. S-Adenosyl-L-methionine + Precorrin 4 <=> S-Adenosyl-L-homocysteine + Precorrin 5 (R05181, EC 2.1.1.133). Catalysed by precorrin-4/cobalt-precorrin-4 C11-methyltransferase: cobM, cbiF.
(6) Precorrin 5 => Precorrin 6X. Precorrin 6X + Acetate + S-Adenosyl-L-homocysteine <=> Precorrin 5 + S-Adenosyl-L-methionine + H2O (R05219, EC 2.1.1.152). Catalysed by precorrin-6A synthase: TLA_TLA_00323, TLA_TLA_02971.
(7) Precorrin 6X => Precorrin 6Y. Precorrin 6Y + NADP+ <=> Precorrin 6X + NADPH + H+ (R05150, EC 1.3.1.54). Catalysed by precorrin-6A/cobalt-precorrin-6A reductase: cobK_1, cobK_2.
(8) Precorrin 6Y => Precorrin 8X. 2 S-Adenosyl-L-methionine + Precorrin 6Y <=> 2 S-Adenosyl-L-homocysteine + Precorrin 8X + CO2 (R05149, EC 2.1.1.132). Catalysed by precorrin-6B C5,15-methyltransferase / cobalt-precorrin-6B C5,C15-methyltransferase: cobL_1, cobL_2.
(9) Precorrin 8X <=> Hydrogenobyrinate (R05177, EC 5.4.99.61). Catalysed by precorrin-8X/cobalt-precorrin-8 methylmutase: cobH_1, cobH_2.
(10) Hydrogenobyrinate => Hydrogenobyrinate a,c diamide. Hydrogenobyrinate + 2 L-Glutamine + 2 ATP + 2 H2O <=> Hydrogenobyrinate a,c diamide + 2 Orthophosphate + 2 L-Glutamate + 2 ADP (R05224, EC 6.3.5.9). Catalysed by cobyrinic acid a,c-diamide synthase: cobB_1, cobB_2.
(11) Hydrogenobyrinate a,c diamide => Cob(II)yrinate a,c diamide. Hydrogenobyrinate a,c diamide + Cobalt ion + ATP + H2O <=> Cob(II)yrinate a,c diamide + Orthophosphate + ADP + H+ (R05227, EC 6.6.1.2). Catalysed by cobaltochelatase CobN: cobN (TLA_TLA_00322).

[Cobalamin biosynthesis, cobyrinate a,c-diamide => cobalamin (module M00122, partly present)]
(1) Cob(II)yrinate a,c diamide => Adenosyl cobyrinate a,c diamide. 2 ATP + 2 Cob(II)yrinate a,c diamide + [Reduced NADPH---hemoprotein reductase] <=> 2 Triphosphate + 2 Adenosyl cobyrinate a,c diamide + [Oxidized NADPH---hemoprotein reductase] (R12184, EC 2.5.1.17). Catalysed by cob(I)alamin adenosyltransferase: TLA_TLA_00269; cob(I)alamin adenosyltransferase: btuR_1 (TLA_TLA_00336), btuR_2 (TLA_TLA_01152).
(2) Adenosyl cobyrinate a,c diamide => Adenosyl cobyrinate hexaamide. Adenosyl cobyrinate a,c diamide + 4 L-Glutamine + 4 ATP + 4 H2O <=> Adenosyl cobyrinate hexaamide + 4 L-Glutamate + 4 Orthophosphate + 4 ADP (R05225, EC 6.3.5.10). Catalysed by adenosylcobyric acid synthase: cobQ_1 (TLA_TLA_00324), cobQ_2 (TLA_TLA_01170).
(3) Adenosyl cobyrinate hexaamide => Adenosyl cobinamide. ATP + Adenosyl cobyrinate hexaamide + (R)-1-Aminopropan-2-ol <=> ADP + Orthophosphate + Adenosyl cobinamide (R07302, EC 6.3.1.10). Catalysed by adenosylcobinamide-phosphate synthase: cobD_1 (TLA_TLA_00330), cobD_2 (TLA_TLA_01171).
(4) Adenosyl cobinamide => Adenosyl cobinamide phosphate. Adenosyl cobinamide + ATP <=> Adenosyl cobinamide phosphate + ADP (R05221, EC 2.7.1.156). Catalysed by adenosylcobinamide kinase / adenosylcobinamide-phosphate guanylyltransferase: cobU_1 (TLA_TLA_00326), cobU_2 (TLA_TLA_02095). Alternatively: Adenosyl cobinamide + GTP <=> Adenosyl cobinamide phosphate + GDP (R06558, EC 2.7.1.156). Catalysed by adenosylcobinamide kinase / adenosylcobinamide-phosphate guanylyltransferase: cobU_1, cobU_2.
Alternative to steps 3-4: Adenosyl cobyrinate hexaamide => Adenosyl cobinamide phosphate. Adenosyl cobyrinate hexaamide + D-1-Aminopropan-2-ol O-phosphate + ATP <=> Adenosyl cobinamide phosphate + ADP + Orthophosphate (R06529, EC 6.3.1.10). Catalysed by adenosylcobinamide-phosphate synthase: cobD_1, cobD_2.
(5) Adenosyl cobinamide phosphate => Adenosine-GDP-cobinamide. Adenosyl cobinamide phosphate + GTP <=> Adenosine-GDP-cobinamide + Diphosphate (R05222, EC 2.7.7.62). Catalysed by adenosylcobinamide kinase / adenosylcobinamide-phosphate guanylyltransferase: cobU_1, cobU_2.
(6) New starting compound: Dimethylbenzimidazole => N1-(5-Phospho-alpha-D-ribosyl)-5,6-dimethylbenzimidazole. Nicotinate D-ribonucleotide + Dimethylbenzimidazole <=> Nicotinate + N1-(5-Phospho-alpha-D-ribosyl)-5,6-dimethylbenzimidazole + H+ (R04148, EC 2.4.2.21). Catalysed by nicotinate-nucleotide--dimethylbenzimidazole phosphoribosyltransferase: cobT_3 (TLA_TLA_01149).
(7) N1-(5-Phospho-alpha-D-ribosyl)-5,6-dimethylbenzimidazole => alpha-Ribazole. Reaction R04594. No gene is listed for this step.
(8) Adenosine-GDP-cobinamide + alpha-Ribazole => Cobamide coenzyme. Cobamide coenzyme + GMP <=> Adenosine-GDP-cobinamide + alpha-Ribazole (R05223, EC 2.7.8.26). Catalysed by adenosylcobinamide-GDP ribazoletransferase: cobS_1 (TLA_TLA_00331), cobS_2 (TLA_TLA_02096).

[Further reactions]
Fe-coproporphyrin III => Heme. Fe-coproporphyrin III + 2 S-Adenosyl-L-methionine <=> Heme + 2 CO2 + 2 5'-Deoxyadenosine + 2 L-Methionine (R12002, EC 1.3.98.6). Catalysed by AdoMet-dependent heme synthase: mftC (TLA_TLA_01755).
Cob(I)yrinate a,c diamide => Adenosyl cobyrinate a,c diamide. Cob(I)yrinate a,c diamide + ATP <=> Adenosyl cobyrinate a,c diamide + Triphosphate (R05220, EC 2.5.1.17). Catalysed by cob(I)alamin adenosyltransferase: TLA_TLA_00269; cob(I)alamin adenosyltransferase: btuR_1, btuR_2.
Uroporphyrinogen I => Coproporphyrinogen I. Uroporphyrinogen I <=> Coproporphyrinogen I + 4 CO2 (R04972, EC 4.1.1.37). Catalysed by uroporphyrinogen decarboxylase: hemE.
Protoporphyrin => Magnesium protoporphyrin. ATP + Protoporphyrin + Magnesium cation + H2O <=> ADP + Orthophosphate + Magnesium protoporphyrin + 2 H+ (R03877, EC 6.6.1.1). Catalysed by magnesium chelatase subunit D: bchI (TLA_TLA_00337).
Heme => Heme O. Heme + H2O + trans,trans-Farnesyl diphosphate <=> Heme O + Diphosphate (R07411, EC 2.5.1.141). Catalysed by heme o synthase: ctaB (TLA_TLA_02661).
Heme O => Heme A. Heme O + H2O + 2 Acceptor <=> Heme A + 2 Reduced acceptor (R07412, EC 1.17.99.9). Catalysed by heme a synthase: ctaA (TLA_TLA_02667).
Cob(I)alamin => Cobamide coenzyme. ATP + Cob(I)alamin <=> Triphosphate + Cobamide coenzyme (R01492, EC 2.5.1.154, 2.5.1.17). Catalysed by cob(I)alamin adenosyltransferase: TLA_TLA_00269; ethanolamine utilization cobalamin adenosyltransferase: TLA_TLA_02773; cob(I)alamin adenosyltransferase: btuR_1, btuR_2.
Cobinamide => Adenosyl cobinamide. ATP + Cobinamide <=> Triphosphate + Adenosyl cobinamide (R07268, EC 2.5.1.17). Catalysed by cob(I)alamin adenosyltransferase: TLA_TLA_00269; cob(I)alamin adenosyltransferase: btuR_1, btuR_2.

[Modules complete in this genome]
Siroheme biosynthesis, glutamyl-tRNA => siroheme (M00846)
Heme biosynthesis, bacteria, glutamyl-tRNA => coproporphyrin III => heme (M00926)
